FMN biosynthesis in Paenibacillus herberti

Class: Cofactor biosynthesis. Proteins placed by automatic annotation (unreviewed entries).

Sub-pathway: FMN from riboflavin (ATP route)
Step 1 of 1: riboflavin kinase (EC 2.7.1.26); FAD synthase (EC 2.7.7.2). Genes: ribF (CGZ75_04820, A0A229P5W6)
  riboflavin + ATP = FMN + ADP + H(+) [RHEA:14357]
  FMN + ATP + H(+) = FAD + diphosphate [RHEA:17237]
